Path2Models BMID000000141343: Valine, leucine and isoleucine degradation
Organism: Delftia sp. (strain Cs1-4)
30 reactions and 62 genes.
The model assigns no subsystems; reactions are grouped by the KEGG pathway of their KEGG reaction, so a group may be only a fragment of its pathway. Arrows are two-way because the pipeline did not curate directions.

- acetoacetate + succinyl-CoA(5-) <-> acetoacetyl-CoA(4-) + succinate(2-) in the intracellular. succinyl-CoA:acetoacetate CoA-transferase (EC 2.8.3.5), encoded by DelCs14_2583 or DelCs14_2584.
- CoA + acetoacetyl-CoA(4-) <-> 2 acetyl-CoA(4-) in the intracellular. Acetyl-CoA:acetyl-CoA C-acetyltransferase (EC 2.3.1.16, 2.3.1.9), encoded by DelCs14_0027 or DelCs14_0195 or DelCs14_0604 or DelCs14_2037 or DelCs14_2207 or DelCs14_3198 or DelCs14_3455 or DelCs14_3717 or DelCs14_5118.
- acetoacetate + acetyl-CoA(4-) <-> (3S)-3-hydroxy-3-methylglutaryl-CoA(5-) in the intracellular. (S)-3-hydroxy-3-methylglutaryl-CoA acetoacetate-lyase (acetyl-CoA-forming) (EC 4.1.3.4), encoded by DelCs14_0628 or DelCs14_3583 or DelCs14_3774 or DelCs14_3857 or MetaCyc_GH2F_645_MONOMER or MetaCyc_GH2F_3637_MONOMER or MetaCyc_GH2F_3828_MONOMER or MetaCyc_GH2F_3917_MONOMER.
- H2O + 3-methylglutaconyl-CoA <-> (3S)-3-hydroxy-3-methylglutaryl-CoA(5-) in the intracellular. (S)-3-Hydroxy-3-methylglutaryl-CoA hydro-lyase (trans-3-methylglutaconyl-CoA-forming) (EC 4.2.1.18), encoded by DelCs14_0620 or MetaCyc_GH2F_637_MONOMER.
- CoA + 2-methylacetoacetyl-CoA(4-) <-> acetyl-CoA(4-) + propionyl-CoA(4-) in the intracellular. acetyl-CoA:propanoyl-CoA 2-C-acetyltransferase (EC 2.3.1.16, 2.3.1.9), encoded by DelCs14_5173.
- H(+) + (S)-methylmalonyl-CoA(5-) + ADP + phosphate <-> ATP + bicarbonate + propionyl-CoA(4-) in the intracellular. Propanoyl-CoA:carbon-dioxide ligase (ADP-forming) (EC 6.4.1.3), encoded by DelCs14_3062 or DelCs14_3063.
- H(+) + ADP + phosphate + 3-methylglutaconyl-CoA <-> ATP + 3-methylbut-2-enoyl-CoA + bicarbonate in the intracellular. 3-Methylcrotonoyl-CoA:carbon-dioxide ligase (ADP-forming) (EC 6.4.1.4), encoded by DelCs14_0619 or DelCs14_0622.
- H2O + 3-methylbut-2-enoyl-CoA <-> 3-hydroxyisovaleryl-CoA in the intracellular. 3-Hydroxyisopentyl-CoA hydro-lyase (EC 4.2.1.17), encoded by DelCs14_5001.
- H(+) + isovaleryl-CoA + FAD <-> H(+) + FADH2 + 3-methylbut-2-enoyl-CoA in the intracellular. 3-methylbutanoyl-CoA:(acceptor) 2,3-oxidoreductase (EC 1.3.8.4, 1.3.8.7, 1.3.99.10, 1.3.99.3), encoded by DelCs14_0601 or DelCs14_0201 or DelCs14_2027 or DelCs14_2335 or DelCs14_3126 or DelCs14_3484 or DelCs14_5831.
- CoA + NAD(+) + (S)-methylmalonate semialdehyde <-> NADH(2-) + CO(2) + propionyl-CoA(4-) in the intracellular. (S)-Methylmalonate semialdehyde:NAD+ oxidoreductase (CoA-propanoylating) (EC 1.2.1.27), encoded by DelCs14_5544.
- 2 H(+) + (S)-3-methyl-2-oxovalerate + Thiamine diphosphate <-> CO(2) + 2-Methyl-1-hydroxybutyl-TPP in the intracellular. R07603 (EC 1.2.4.4), encoded by DelCs14_2782 or DelCs14_2821 or DelCs14_3326.
- H(+) + [Dihydrolipoyllysine-residue (2-methylpropanoyl)transferase] S-(2-methylbutanoyl)dihydrolipoyllysine + Thiamine diphosphate <-> 2-Methyl-1-hydroxybutyl-TPP + Enzyme N6-(lipoyl)lysine in the intracellular. R07604 (EC 1.2.4.4), encoded by DelCs14_2782 or DelCs14_2821 or DelCs14_3326.
- H(+) + NADH(2-) + Enzyme N6-(lipoyl)lysine <-> dihydrolipoylprotein + NAD(+) in the intracellular. enzyme N6-(dihydrolipoyl)lysine:NAD+ oxidoreductase (EC 1.8.1.4), encoded by DelCs14_2782 or DelCs14_2821 or DelCs14_3326 or DelCs14_3327 or DelCs14_3328 or DelCs14_2819 or DelCs14_2820 or DelCs14_4164.
- dihydrolipoylprotein + 2-methylbutanoyl-CoA <-> CoA + [Dihydrolipoyllysine-residue (2-methylpropanoyl)transferase] S-(2-methylbutanoyl)dihydrolipoyllysine in the intracellular. (S)-2-methylbutanoyl-CoA:enzyme N6-(dihydrolipoyl)lysine S-(2-methylbutanoyl)transferase (EC 2.3.1.168), encoded by DelCs14_2782 or DelCs14_2821 or DelCs14_3326.
- H2O + NAD(+) + (S)-methylmalonate semialdehyde <-> 2 H(+) + NADH(2-) + methylmalonate(2-) in the intracellular. (S)-Methylmalonate semialdehyde:NAD+ oxidoreductase (EC 1.2.1.3), encoded by DelCs14_0250 or DelCs14_0339 or DelCs14_0950 or DelCs14_1969.
- 3-hydroxy-2-isobutyrate + NAD(+) <-> H(+) + NADH(2-) + (S)-methylmalonate semialdehyde in the intracellular. 3-Hydroxy-2-methylpropanoate:NAD+ oxidoreductase (EC 1.1.1.31, 1.1.1.35), encoded by DelCs14_3946 or DelCs14_4086 or DelCs14_5456 or DelCs14_5577 or MetaCyc_GH2F_4008_MONOMER or MetaCyc_GH2F_4154_MONOMER.
- L-alanine zwitterion + (S)-methylmalonate semialdehyde <-> (S)-3-aminoisobutyric acid zwitterion + pyruvate in the intracellular. L-Alanine:3-oxopropanoate aminotransferase (EC 2.6.1.18), encoded by DelCs14_5897.
- 2-oxoglutarate + (S)-3-aminoisobutyric acid zwitterion <-> L-glutamate + (S)-methylmalonate semialdehyde in the intracellular. L-3-amino-isobutanoate:2-oxoglutarate aminotransferase (EC 2.6.1.22), encoded by MetaCyc_GH2F_1591_MONOMER.
- 3-methyl-2-oxobutanoate + L-glutamate <-> L-valine zwitterion + 2-oxoglutarate in the intracellular. L-Valine:2-oxoglutarate aminotransferase (EC 2.6.1.42, 2.6.1.6), encoded by DelCs14_0324 or DelCs14_1395 or MetaCyc_GH2F_325_MONOMER.
- 2-oxoglutarate + L-isoleucine zwitterion <-> (S)-3-methyl-2-oxovalerate + L-glutamate in the intracellular. L-Isoleucine:2-oxoglutarate aminotransferase (EC 2.6.1.42, 2.6.1.67), encoded by DelCs14_0324 or MetaCyc_GH2F_325_MONOMER.
- H2O + L-isoleucine zwitterion + dioxygen <-> NH4(+) + hydrogen peroxide + (S)-3-methyl-2-oxovalerate in the intracellular. L-Isoleucine:oxygen oxidoreductase (deaminating) (EC 1.4.3.2), encoded by DelCs14_0324.
- H(+) + NADH(2-) + NH4(+) + 4-methyl-2-oxopentanoate <-> L-leucine zwitterion + H2O + NAD(+) in the intracellular. L-leucine:NAD+ oxidoreductase (deaminating) (EC 1.4.1.9), encoded by DelCs14_0324.
- 4-methyl-2-oxopentanoate + L-glutamate <-> L-leucine zwitterion + 2-oxoglutarate in the intracellular. L-Leucine:2-oxoglutarate aminotransferase (EC 2.6.1.42, 2.6.1.6, 2.6.1.67), encoded by DelCs14_0324 or MetaCyc_GH2F_325_MONOMER.
- H(+) + NADH(2-) + NH4(+) + 3-methyl-2-oxobutanoate <-> L-valine zwitterion + H2O + NAD(+) in the intracellular. L-Valine:NAD+ oxidoreductase(deaminating) (EC 1.4.1.23, 1.4.1.9), encoded by DelCs14_0324 or DelCs14_1395.
- H(+) + CO(2) + reduced ferredoxin + isobutyryl-CoA <-> CoA + oxidized ferredoxin + 3-methyl-2-oxobutanoate in the intracellular. 3-methyl-2-oxobutanoate:ferredoxin oxidoreductase (decarboxylating;CoA-2-methylpropanoylating) (EC 1.2.7.7), encoded by MetaCyc_GH2F_3778_MONOMER or MetaCyc_GH2F_5774_MONOMER.
- H2O + 2-methylbut-2-enoyl-CoA <-> (2S,3S)-3-hydroxy-2-methylbutanoyl-CoA(4-) in the intracellular. (2S,3S)-3-Hydroxy-2-methylbutanoyl-CoA hydro-liase (EC 4.2.1.17), encoded by DelCs14_5001.
- succinyl-CoA(5-) <-> (R)-methylmalonyl-CoA(5-) in the intracellular. (R)-Methylmalonyl-CoA CoA-carbonylmutase (EC 5.4.99.2), encoded by DelCs14_3065.
- H2O + methacrylyl-CoA <-> (S)-3-hydroxyisobutyryl-CoA in the intracellular. (S)-3-Hydroxyisobutyryl-CoA hydro-lyase (EC 4.2.1.17), encoded by DelCs14_5001.
- AH2 + methacrylyl-CoA <-> isobutyryl-CoA + an oxidized electron acceptor in the intracellular. 2-methylpropanoyl-CoA:(acceptor) 2,3-oxidoreductase (EC 1.3.8.1, 1.3.8.7, 1.3.99.-, 1.3.99.12), encoded by DelCs14_0201 or DelCs14_2027 or DelCs14_2335 or DelCs14_3126 or DelCs14_3484 or DelCs14_5831 or DelCs14_3454.
- AH2 + 2-methylbut-2-enoyl-CoA <-> 2-methylbutanoyl-CoA + an oxidized electron acceptor in the intracellular. (S)-2-methylbutanoyl-CoA:acceptor 2,3-oxidoreductase (EC 1.3.8.1, 1.3.8.7, 1.3.99.12, 1.3.99.2, 1.3.99.3), encoded by DelCs14_0201 or DelCs14_2027 or DelCs14_2335 or DelCs14_3126 or DelCs14_3484 or DelCs14_5831 or DelCs14_3454.